One subsystem of Aeromonas_bestiarum_S12_bc12_testmultiplegenomes (TheMEMOLab/SalmonMicrobialGenomeAtlas_SMGA), a genome-scale metabolic model of Aeromonas bestiarum: 9 reactions and 8 genes.
The model file names no subsystems; reactions are grouped by the subsystem or pathway that their identifiers have in BiGG, VMH, KEGG or MetaCyc, so a group may be only a fragment of its pathway.

1. 5 6 7 8 tetrahydrofolate NADP plus oxidoreductase, EC 1.5.1.3
   NADP+ + 5,6,7,8-Tetrahydrofolate ⇌ H+ + NADPH + 7,8-Dihydrofolate  (cytosol)
   Genes: Aeromonas_bestiarum_S12_bc12__testmultiplegenomes.RAST.CDS.153 or Aeromonas_bestiarum_S12_bc12__testmultiplegenomes.RAST.CDS.885

2. dihydrofolate NADP plus oxidoreductase, EC 1.5.1.3
   NADP+ + 7,8-Dihydrofolate ⇌ H+ + NADPH + Folate  (cytosol)
   Genes: Aeromonas_bestiarum_S12_bc12__testmultiplegenomes.RAST.CDS.153 or Aeromonas_bestiarum_S12_bc12__testmultiplegenomes.RAST.CDS.885

3. Formate tetrahydrofolate ligase ADP forming, EC 6.3.4.3
   ATP + Formate + 5,6,7,8-Tetrahydrofolate → ADP + Phosphate + 10-Formyltetrahydrofolate  (cytosol)
   Genes: Aeromonas_bestiarum_S12_bc12__testmultiplegenomes.RAST.CDS.2731

4. 5 10 Methenyltetrahydrofolate 5 hydrolase decyclizing, EC 3.5.4.9
   H2O + 5,10-Methenyltetrahydrofolate ⇌ H+ + 10-Formyltetrahydrofolate  (cytosol)
   Genes: Aeromonas_bestiarum_S12_bc12__testmultiplegenomes.RAST.CDS.1812

5. 5 methyltetrahydrofolate NADP plus oxidoreductase, EC 1.5.1.20
   NADP+ + 5-Methyltetrahydrofolate ⇌ H+ + NADPH + 5,10-Methylenetetrahydrofolate  (cytosol)
   Genes: Aeromonas_bestiarum_S12_bc12__testmultiplegenomes.RAST.CDS.264

6. 5 10 methylenetetrahydrofolate NADP plus oxidoreductase, EC 1.5.1.5
   NADP+ + 5,10-Methylenetetrahydrofolate ⇌ NADPH + 5,10-Methenyltetrahydrofolate  (cytosol)
   Genes: Aeromonas_bestiarum_S12_bc12__testmultiplegenomes.RAST.CDS.1812

7. S Aminomethyldihydrolipoylprotein 6S tetrahydrofolate aminomethyltransferase ammonia forming, EC 2.1.2.10
   H2O + 5,10-Methenyltetrahydrofolate ⇌ H+ + 5-Formyltetrahydrofolate  (cytosol)
   Genes: Aeromonas_bestiarum_S12_bc12__testmultiplegenomes.RAST.CDS.930

8. 5 Formyltetrahydrofolate cyclo ligase ADP forming, EC 6.3.3.2
   ATP + 5-Formyltetrahydrofolate → ADP + Phosphate + 5,10-Methenyltetrahydrofolate  (cytosol)
   Genes: Aeromonas_bestiarum_S12_bc12__testmultiplegenomes.RAST.CDS.1588

9. R04326, EC 2.1.2.2
   2 H+ + 5,6,7,8-Tetrahydrofolate + N2-Formyl-N1-(5-phospho-D-ribosyl)glycinamide ⇌ H2O + 5,10-Methenyltetrahydrofolate + N1-(5-Phospho-D-ribosyl)glycinamide  (cytosol)
   Genes: Aeromonas_bestiarum_S12_bc12__testmultiplegenomes.RAST.CDS.1434

Subsystem: One carbon pool by folate